CDP-diacylglycerol biosynthesis in Erythrobacter longus

Class: Phospholipid metabolism. Proteins placed by automatic annotation (unreviewed entries).

Sub-pathway: CDP-diacylglycerol from sn-glycerol 3-phosphate
Step 3 of 3: phosphatidate cytidylyltransferase (EC 2.7.7.41). Genes: EH31_00120 (A0A074MCF4)
  a 1,2-diacyl-sn-glycero-3-phosphate + CTP + H(+) = a CDP-1,2-diacyl-sn-glycerol + diphosphate [RHEA:16229]
